Oxidoreductases: acting on the CH-OH group of donors (EC 1.1) in the metabolic network rhea_MYCBO of Mycobacterium bovis (strain ATCC BAA-935 / AF2122/97)

- histidinol dehydrogenase: L-histidine + 2 NADH + 3 H(+) <=> L-histidinol + 2 NAD(+) + H2O [generic compartment 1]. Genes: BQ2027_MB1625. EC 1.1.1.23
- homoserine dehydrogenase: NADP(+) + L-homoserine <=> NADPH + H(+) + L-aspartate 4-semialdehyde [generic compartment 1]. Genes: BQ2027_MB1326. EC 1.1.1.3
- homoserine dehydrogenase: NADH + H(+) + L-aspartate 4-semialdehyde <=> NAD(+) + L-homoserine [generic compartment 1]. Genes: BQ2027_MB1326. EC 1.1.1.3
- phosphoglycerate dehydrogenase: NADH + H(+) + 3-phosphooxypyruvate <=> NAD(+) + (2R)-3-phosphoglycerate [generic compartment 1]. Genes: BQ2027_MB3020C. EC 1.1.1.95
- 3-isopropylmalate dehydrogenase: NADH + CO2 + 4-methyl-2-oxopentanoate <=> NAD(+) + (2R,3S)-3-isopropylmalate [generic compartment 1]. Genes: BQ2027_MB3019C. EC 1.1.1.85
- 3-hydroxyisobutyrate dehydrogenase: NADH + H(+) + 2-methyl-3-oxopropanoate <=> 3-hydroxy-2-methylpropanoate + NAD(+) [generic compartment 1]. Genes: BQ2027_MB0773C. EC 1.1.1.31
- ketol-acid reductoisomerase (NADP(+)): (2R,3R)-2,3-dihydroxy-3-methylpentanoate + NADP(+) <=> NADPH + H(+) + (S)-2-ethyl-2-hydroxy-3-oxobutanoate [generic compartment 1]. Genes: BQ2027_MB3026C. EC 1.1.1.86
- 1-deoxy-D-xylulose-5-phosphate reductoisomerase: NADP(+) + 2-C-methyl-D-erythritol 4-phosphate <=> NADPH + H(+) + 1-deoxy-D-xylulose 5-phosphate [generic compartment 1]. Genes: BQ2027_MB2895C. EC 1.1.1.267
- alcohol dehydrogenase: NADH + an aldehyde <=> NAD(+) + a primary alcohol [generic compartment 1]. Genes: BQ2027_MB0784C. EC 1.1.1.1
- alcohol dehydrogenase: a secondary alcohol + NAD(+) <=> NADH + a ketone [generic compartment 1]. Genes: BQ2027_MB0784C. EC 1.1.1.1
- alcohol dehydrogenase (NADP(+)): NADP(+) + a primary alcohol <=> NADPH + an aldehyde [generic compartment 1]. Genes: BQ2027_MB3071. EC 1.1.1.2
- 3-oxoacyl-[acyl-carrier-protein] reductase: a 3-oxoacyl-[ACP] + NADPH <=> a (3R)-hydroxyacyl-[ACP] + NADP(+) [generic compartment 1]. Genes: BQ2027_MB1519. EC 1.1.1.100
- glycerol-3-phosphate dehydrogenase: sn-glycerol 3-phosphate + a quinone <=> a quinol + dihydroxyacetone phosphate [generic compartment 1]. Genes: BQ2027_MB2273C or BQ2027_MB3330C. EC 1.1.5.3
- F420H2:quinone oxidoreductase: oxidized coenzyme F420-(gamma-L-Glu)(n) + a quinol <=> reduced coenzyme F420-(gamma-L-Glu)(n) + a quinone [generic compartment 1]. Genes: BQ2027_MB1584 or BQ2027_MB1292C. EC 1.1.98.4
- malate dehydrogenase (quinone): (S)-malate + a quinone <=> oxaloacetate + a quinol [generic compartment 1]. Genes: BQ2027_MB2877C. EC 1.1.5.4
- ketol-acid reductoisomerase (NADP(+)): (2S)-2-acetolactate + NADPH + H(+) <=> NADP(+) + (2R)-2,3-dihydroxy-3-methylbutanoate [generic compartment 1]. Genes: BQ2027_MB3026C. EC 1.1.1.86
- IMP dehydrogenase: IMP + NAD(+) + H2O <=> XMP + NADH + H(+) [generic compartment 1]. Genes: BQ2027_MB3445C. EC 1.1.1.205
- isocitrate dehydrogenase (NADP(+)): NADP(+) + D-threo-isocitrate <=> 2-oxoglutarate + NADPH + CO2 [generic compartment 1]. Genes: BQ2027_MB3371C. EC 1.1.1.42
- (S)-malate dehydrogenase (NAD(+), oxaloacetate-forming): NADH + H(+) + oxaloacetate <=> (S)-malate + NAD(+) [generic compartment 1]. Genes: BQ2027_MB1272. EC 1.1.1.37
- 2-oxoglutarate reductase: NADH + 2-oxoglutarate + H(+) <=> (R)-2-hydroxyglutarate + NAD(+) [generic compartment 1]. Genes: BQ2027_MB3020C. EC 1.1.1.399, 1.1.1.95
- decaprenylphospho-beta-D-erythro-pentofuranosid-2-ulose 2-reductase: NADH + trans,octa-cis-decaprenylphospho-beta-D-erythro-pentofuranosid-2-ulose + H(+) <=> trans,octa-cis-decaprenylphospho-beta-D-arabinofuranose + NAD(+) [generic compartment 1]. Genes: BQ2027_MB3820. EC 1.1.1.333
- 3alpha(or 20beta)-hydroxysteroid dehydrogenase: NADH + 17beta-hydroxy-5alpha-androstan-3-one + H(+) <=> 5alpha-androstane-3alpha,17beta-diol + NAD(+) [generic compartment 1]. Genes: BQ2027_MB2025. EC 1.1.1.53
- glucose-6-phosphate dehydrogenase (NADP(+)): 6-phospho-D-glucono-1,5-lactone + NADPH + H(+) <=> D-glucose 6-phosphate + NADP(+) [generic compartment 1]. Genes: BQ2027_MB1152 or BQ2027_MB1482C. EC 1.1.1.49
- glycerol-3-phosphate dehydrogenase [NAD(P)(+)]: NADH + H(+) + dihydroxyacetone phosphate <=> NAD(+) + sn-glycerol 3-phosphate [generic compartment 1]. Genes: BQ2027_MB0579C or BQ2027_MB3006C. EC 1.1.1.94
- glycerol-3-phosphate dehydrogenase [NAD(P)(+)]: NADP(+) + sn-glycerol 3-phosphate <=> NADPH + H(+) + dihydroxyacetone phosphate [generic compartment 1]. Genes: BQ2027_MB0579C or BQ2027_MB3006C. EC 1.1.1.94
